A KEGG organism pathway
Organism: Leucobacter insecticola (Prokaryotes > Bacteria > Actinomycetota > Leucobacter)
The steps and any description are KEGG's general ones. This genome's genes are matched to them by orthology.

Genes:
  G7067_10280: D-alanine--D-alanine ligase [K01921; EC 6.3.2.4]
  alr (G7067_06210): alanine racemase [K01775; EC 5.1.1.1]
  G7067_08055: UDP-N-acetylmuramoyl-tripeptide--D-alanyl-D-alanine ligase [K01929; EC 6.3.2.10]
  G7067_08060: phospho-N-acetylmuramoyl-pentapeptide-transferase [K01000; EC 2.7.8.13]
  G7067_12935: M15 family metallopeptidase [K07260; EC 3.4.17.14]

This pathway is Vancomycin resistance - Leucobacter insecticola.
KEGG pathway lins01502
Class: Human Diseases > Drug resistance: antimicrobial
